Fatty acid beta-oxidation in Promerops cafer

Class: Lipid metabolism. Proteins placed by automatic annotation (unreviewed entries).

Member: carnitine O-palmitoyltransferase (EC 2.3.1.21). Genes: Cpt1a (PROCAF_R01958, A0A7K6XAN5)
  (R)-carnitine + hexadecanoyl-CoA = O-hexadecanoyl-(R)-carnitine + CoA [RHEA:12661]
Member: carnitine O-palmitoyltransferase (EC 2.3.1.21); carnitine O-octanoyltransferase (EC 2.3.1.137). Genes: Cpt2_1 (PROCAF_R00372, A0A7K6XBP6)
  (R)-carnitine + hexadecanoyl-CoA = O-hexadecanoyl-(R)-carnitine + CoA [RHEA:12661]
  octanoyl-CoA + (R)-carnitine = O-octanoyl-(R)-carnitine + CoA [RHEA:17177]
  4,8-dimethylnonanoyl-CoA + (R)-carnitine = O-4,8-dimethylnonanoyl-(R)-carnitine + CoA [RHEA:44860]
  dodecanoyl-CoA + (R)-carnitine = O-dodecanoyl-R-carnitine + CoA [RHEA:40279]
  (R)-carnitine + (9Z)-octadecenoyl-CoA = O-(9Z)-octadecenoyl-(R)-carnitine + CoA [RHEA:44856]
  (5Z)-tetradecenoyl-CoA + (R)-carnitine = O-(5Z)-tetradecenoyl-(R)-carnitine + CoA [RHEA:44852]
  decanoyl-CoA + (R)-carnitine = O-decanoyl-(R)-carnitine + CoA [RHEA:44828]
  (R)-carnitine + octadecanoyl-CoA = O-octadecanoyl-(R)-carnitine + CoA [RHEA:44840]
  eicosanoyl-CoA + (R)-carnitine = O-eicosanoyl-(R)-carnitine + CoA [RHEA:44844]
  (9Z)-tetradecenoyl-CoA + (R)-carnitine = O-(9Z)-tetradecenoyl-(R)-carnitine + CoA [RHEA:44848]
  tetradecanoyl-CoA + (R)-carnitine = O-tetradecanoyl-(R)-carnitine + CoA [RHEA:44832]
Member: enoyl-CoA hydratase (EC 4.2.1.17); long-chain-3-hydroxyacyl-CoA dehydrogenase (EC 1.1.1.211). Genes: Hadha (PROCAF_R10362, A0A7K6XLW5)
  a (3S)-3-hydroxyacyl-CoA = a (2E)-enoyl-CoA + H2O [RHEA:16105]
  a 4-saturated-(3S)-3-hydroxyacyl-CoA = a (3E)-enoyl-CoA + H2O [RHEA:20724]
  (3S)-hydroxyhexadecanoyl-CoA + NAD(+) = 3-oxohexadecanoyl-CoA + NADH + H(+) [RHEA:31159]
  (3S)-hydroxydecanoyl-CoA + NAD(+) = 3-oxodecanoyl-CoA + NADH + H(+) [RHEA:31187]
  (3S)-hydroxyoctanoyl-CoA + NAD(+) = 3-oxooctanoyl-CoA + NADH + H(+) [RHEA:31195]
  (3S)-hydroxyhexadecanoyl-CoA = (2E)-hexadecenoyl-CoA + H2O [RHEA:31163]
  (3S)-hydroxytetradecanoyl-CoA + NAD(+) = 3-oxotetradecanoyl-CoA + NADH + H(+) [RHEA:31167]
  (3S)-3-hydroxydodecanoyl-CoA + NAD(+) = 3-oxododecanoyl-CoA + NADH + H(+) [RHEA:31179]
  (3S)-3-hydroxydodecanoyl-CoA = (2E)-dodecenoyl-CoA + H2O [RHEA:31075]
  (3S)-hydroxyoctanoyl-CoA = (2E)-octenoyl-CoA + H2O [RHEA:31199]
  1'-[1,2-di-(9Z,12Z-octadecadienoyl)-sn-glycero-3-phospho]-3'-[1-(9Z,12Z-octadecadienoyl)-sn-glycero-3-phospho]-glycerol + (9Z)-octadecenoyl-CoA = 1'-[1,2-di-(9Z,12Z-octadecadienoyl)-sn-glycero-3-phospho]-3'-[1-(9Z,12Z-octadecadienoyl)-2-(9Z-octadecenoyl)-sn-glycero-3-phospho]-glycerol + CoA [RHEA:43676]
  a long-chain (3S)-3-hydroxy fatty acyl-CoA + NAD(+) = a long-chain 3-oxo-fatty acyl-CoA + NADH + H(+) [RHEA:52656]
  1'-[1,2-di-(9Z,12Z-octadecadienoyl)-sn-glycero-3-phospho]-3'-[1-(9Z,12Z-octadecadienoyl)-sn-glycero-3-phospho]-glycerol + hexadecanoyl-CoA = 1'-[1,2-di-(9Z,12Z-octadecadienoyl)-sn-glycero-3-phospho]-3'-[1-(9Z,12Z-octadecadienoyl)-2-hexadecanoyl-sn-glycero-3-phospho]-glycerol + CoA [RHEA:43680]
  1'-[1,2-di-(9Z,12Z-octadecadienoyl)-sn-glycero-3-phospho]-3'-[1-(9Z,12Z-octadecadienoyl)-sn-glycero-3-phospho]-glycerol + (9Z,12Z)-octadecadienoyl-CoA = 1',3'-bis-[1,2-di-(9Z,12Z-octadecadienoyl)-sn-glycero-3-phospho]-glycerol + CoA [RHEA:43672]
Member: carnitine O-octanoyltransferase (EC 2.3.1.137). Genes: Crot (PROCAF_R09592, A0A7K6XLE9)
  octanoyl-CoA + (R)-carnitine = O-octanoyl-(R)-carnitine + CoA [RHEA:17177]
  4,8-dimethylnonanoyl-CoA + (R)-carnitine = O-4,8-dimethylnonanoyl-(R)-carnitine + CoA [RHEA:44860]
Other members. Genes: Hsd17b4 (PROCAF_R12377, A0A7K6XI42)
